EMBL GEMs Arachidicoccus rhizosphaerae Vu 144: Exchange and demand reactions
Organism: Arachidicoccus rhizosphaerae Vu 144
157 reactions.

Boundary reactions, extracellular space, both ways: (S)-Propane-1,2-diol; D-Glucose; H2O; 2-Dehydro-D-gluconate; H+; 2-Phosphoglycolate; L-Leucine; 3 Hydroxyphenylacetic acid; 3-Oxoadipate; 4-Hydroxybenzaldehyde; 4-Hydroxy-benzyl alcohol; Chloride; 5-Dehydro-D-gluconate; L-Arabinose; Alpha-L-Arabinan (3 subunits); Acetaldehyde; Acetate; Choline; Phosphate; Adenosine; Inosine; Ammonium; L-Malate; L-Arginine; Allantoin; Cys-Gly; Maltose; Amylose (n=300 repeat units, alpha-1,4-glc); N-Acetyl-D-glucosamine(anhydrous)N-Acetylmuramic acid; D Arabinose; Fe3+; Ornithine; L-Aspartate; L-Phenylalanine; Arsenite; Arsenate; Potassium; L-Proline; Methanol; Butyrate (n-C4:0); Benzoate; Calcium; Choline sulfate; Citrate; Magnesium; Mn2+; Co2+; Zinc; Succinate; Formate; Oxalate; CO2; Core oligosaccharide lipid A; Cu2+; O2; L-Glutamate; Cytidine; Diacetyl; Deoxyadenosine; Deoxyinosine; Deoxycytidine; Deoxyguanosine; Deoxyuridine; Phosphoethanolamine KDO(2)-lipid (A); D-Galacturonate; Ethanolamine; Ethanol; H2; Fe2+; Ferrichrome; Ferrichrome minus Fe(III); Enterochelin; Fe-enterobactin; D-Fructose; L-Fucose; Fumarate; D-Glucose 1-phosphate; Sn-Glycero-3-phosphoethanolamine; Alpha-D-Galactose 1-phosphate; D-Galactose; Galactitol; Reduced glutathione; D-Gluconate; D Gluconate; D-Glucuronate; Beta-1,3/1,4-glucan (Barley, n=6, Glc beta1->3,4 Glc); Beta-1,3/1,4-glucan (Barley, n=4, Glc beta1->3,4 Glc); D-Glyceraldehyde; Glycogen (n=1500 repeat units) (glc alpha 1,4/6 glc); Glycerol; 4-Amino-4-deoxy-L-arabinose modified core oligosaccharide lipid A (G. metallireducens, variant 2); Guanosine; Oxidized glutathione; Hydrogen peroxide; Guanine; Hydrogen sulfide; Protoheme; 4-Hydroxyphenylacetate; Hypoxanthine; L-Idonate; L-Isoleucine; Myo-Inositol; KDO(2)-lipid IV(A); Alpha L Arabinan; Lactose; L-Lactate; Laminaribiose; Laminarin (n=30 repeat units, beta -1,3 glc); L-Lyxose; Maltotetraose; Mannotetraose; Melibiose; Undecaprenyl diphosphate; Nitrous oxide; Nicotinate; NMN; Nitrite; N Ribosylnicotinamide C11H15N2O5; Nitrate; Nitric oxide; Uridine; (O16 antigen)x4 core oligosaccharide lipid A; Oxaloacetate; Orotate; Phenylacetic acid; Propionate (n-C3:0); Putrescine; Pyridoxine; Pyruvate; Sulfate; L-Valine; Raffinose; Spermidine; Urea; L-Rhamnose; Sulfite; Sulfur; Sucrose; Thymidine; Trimethylamine; Trimethylamine N-oxide; Toluene; Trehalose; Thiosulfate; Undecaprenyl phosphate; Xanthosine; Xylan (12 backbone units, 3 glcur side chain); Xylan (4 backbone units, 1 glcur side chain); Xylan (8 backbone units, 2 glcur side chain); Xylotriose.
Boundary reactions, extracellular space, both ways: D-Xylose; Xylobiose.
Boundary reactions, cytosol, leaves the system: P-Cresol; 4-Hydroxy-benzyl alcohol; 5'-deoxyribose; Lipoate (protein bound); Siroheme.